A KEGG organism pathway
Organism: Prodigiosinella aquatilis (Prokaryotes > Bacteria > Enterobacteria > Prodigiosinella)
Genes are placed on KEGG's reference pathway by orthology. The organism may not use every step.

Reaction sequence 1:
(1) Ascorbate => L-Ascorbate 6-phosphate. Protein N(pi)-phospho-L-histidine + Ascorbate <=> Protein histidine + L-Ascorbate 6-phosphate (R07671, EC 2.7.1.194). Catalysed by ascorbate PTS system EIIA or EIIAB component: PCO85_00645, ulaC (PCO85_01690), PCO85_15640; ascorbate PTS system EIIB component: PCO85_00640, ulaB (PCO85_01695), PCO85_15645; ascorbate PTS system EIIC component: PCO85_00635, ulaA (PCO85_01700), PCO85_15650.
(2) L-Ascorbate 6-phosphate => 3-Dehydro-L-gulonate 6-phosphate. L-Ascorbate 6-phosphate + H2O <=> 3-Dehydro-L-gulonate 6-phosphate (R07677, EC 3.1.1.-). Catalysed by L-ascorbate 6-phosphate lactonase: ulaG (PCO85_01705).
(3) 3-Dehydro-L-gulonate 6-phosphate => L-Xylulose 5-phosphate. 3-Dehydro-L-gulonate 6-phosphate + H+ <=> L-Xylulose 5-phosphate + CO2 (R07125, EC 4.1.1.85). Catalysed by 3-dehydro-L-gulonate-6-phosphate decarboxylase: PCO85_01685, ulaD (PCO85_02465).
(4) L-Xylulose 5-phosphate => L-Ribulose 5-phosphate. L-Ribulose 5-phosphate <=> L-Xylulose 5-phosphate (R03244, EC 5.1.3.22). Catalysed by L-ribulose-5-phosphate 3-epimerase: PCO85_01680, PCO85_02460.
(5) L-Ribulose 5-phosphate <=> D-Xylulose 5-phosphate (R05850, EC 5.1.3.4). Catalysed by L-ribulose-5-phosphate 4-epimerase: araD (PCO85_02455), araD (PCO85_12170).

Reaction sequence 2:
(1) UDP-glucose => UDP-glucuronate. UDP-glucose + H2O + 2 NAD+ <=> UDP-glucuronate + 2 NADH + 2 H+ (R00286, EC 1.1.1.22). Catalysed by UDPglucose 6-dehydrogenase: PCO85_07570.
(2) UDP-glucuronate <=> UDP-D-galacturonate (R01385, EC 5.1.3.6). Catalysed by UDP-glucuronate 4-epimerase: PCO85_07565.

Further reactions:
* L-Gulonate <=> L-Gulono-1,4-lactone. L-Gulono-1,4-lactone + H2O <=> L-Gulonate (R02933, EC 3.1.1.17). Catalysed by gluconolactonase: PCO85_19840.
* D-Glucuronolactone <=> D-Glucarate. D-Glucuronolactone + NAD+ + 2 H2O <=> D-Glucarate + NADH + H+ (R02957, EC 1.2.1.3). Catalysed by aldehyde dehydrogenase (NAD+): PCO85_13635.
* D-Glucarate <=> 5-Dehydro-4-deoxy-D-glucarate. D-Glucarate <=> 5-Dehydro-4-deoxy-D-glucarate + H2O (R02752, EC 4.2.1.40). Catalysed by glucarate dehydratase: gudD (PCO85_18265).
* 2,5-Dioxopentanoate <=> 2-Oxoglutarate. 2,5-Dioxopentanoate + NADP+ + H2O <=> 2-Oxoglutarate + NADPH + H+ (R00264, EC 1.2.1.3). Catalysed by aldehyde dehydrogenase (NAD+): PCO85_13635.
* 5-Dehydro-4-deoxy-D-glucarate <=> 2-Hydroxy-3-oxopropanoate + Pyruvate. 5-Dehydro-4-deoxy-D-glucarate <=> Pyruvate + 2-Hydroxy-3-oxopropanoate (R02754, EC 4.1.2.20). Catalysed by 2-dehydro-3-deoxyglucarate aldolase: garL (PCO85_18260).
* 2-Hydroxy-3-oxopropanoate + Pyruvate <=> 2-Dehydro-3-deoxy-D-glucarate (R03277, EC 4.1.2.20). Catalysed by 2-dehydro-3-deoxyglucarate aldolase: garL.
* D-Glucarate <=> 2-Dehydro-3-deoxy-D-glucarate. D-Glucarate <=> 2-Dehydro-3-deoxy-D-glucarate + H2O (R08056, EC 4.2.1.40). Catalysed by glucarate dehydratase: gudD.
* L-Galactonate => D-Tagaturonate. L-Galactonate + NAD+ <=> D-Tagaturonate + NADH + H+ (R12146, EC 1.1.1.414). Catalysed by L-galactonate 5-dehydrogenase: PCO85_20265.
* 3-Dehydro-L-gulonate <=> (4R,5S)-4,5,6-Trihydroxy-2,3-dioxohexanoate. 3-Dehydro-L-gulonate + NAD+ <=> (4R,5S)-4,5,6-Trihydroxy-2,3-dioxohexanoate + NADH + H+ (R02637, EC 1.1.1.130). Catalysed by 3-dehydro-L-gulonate 2-dehydrogenase: yiaK (PCO85_02485), yiaK (PCO85_04565).
* 3-Dehydro-L-gulonate <=> (4R,5S)-4,5,6-Trihydroxy-2,3-dioxohexanoate. 3-Dehydro-L-gulonate + NADP+ <=> (4R,5S)-4,5,6-Trihydroxy-2,3-dioxohexanoate + NADPH + H+ (R02639, EC 1.1.1.130). Catalysed by 3-dehydro-L-gulonate 2-dehydrogenase: yiaK.
* D-Galactarate <=> 5-Dehydro-4-deoxy-D-glucarate. D-Galactarate <=> 5-Dehydro-4-deoxy-D-glucarate + H2O (R05608, EC 4.2.1.42). Catalysed by galactarate dehydratase: garD (PCO85_18280).
* 3-Dehydro-L-gulonate => 3-Dehydro-L-gulonate 6-phosphate. 3-Dehydro-L-gulonate + ATP <=> 3-Dehydro-L-gulonate 6-phosphate + ADP (R07127, EC 2.7.1.53). Catalysed by L-xylulokinase: PCO85_02470.

The pathway described above: Ascorbate and aldarate metabolism - Prodigiosinella aquatilis
KEGG pathway prod00053
Class: Metabolism > Carbohydrate metabolism

Modules complete in this genome:
* Ascorbate degradation, ascorbate => D-xylulose-5P (M00550)
* UDP-GlcA/GalA biosynthesis, UDP-Glc => UDP-GlcA => UDP-GalA (M00999)
